Organism: Mus musculus (translated from human by orthology)
Evidence: text mining, prediction, high-throughput screens or automatic expansion of pathway diagrams; not curated as such by hand

Text-mined or predicted regulation:
- Transcription factors without a cited paper, each regulates transcription of [this gene product]: Atf3 [ENCODE-proximal]; Cebpa, Egr1, Ets1, Foxa1, Foxp1, Hnf4a, Stat1 [PAZAR, DoRothEA confidence D]; E2f4 [ARACNe-GTEx, PAZAR, DoRothEA confidence D]; Tfap2c [JASPAR, PAZAR, DoRothEA confidence C]

Target: Cnot11
Identifier: Q9CWN7
Protein name: CCR4-NOT transcription complex subunit 11